L-arginine degradation via ADI pathway in Phytomonospora endophytica

Class: Amino-acid degradation. Proteins placed by automatic annotation (unreviewed entries).

Sub-pathway: carbamoyl phosphate from L-arginine
Step 1 of 2: arginine deiminase (EC 3.5.3.6). Genes: arcA (HNR73_002930, A0A841FJF3), arcA (HNR73_004619, A0A841FKQ7)
  L-arginine + H2O = L-citrulline + NH4(+) [RHEA:19597]
